Organism: Chlamydomonas schloesseri. Proteins placed by automatic annotation (unreviewed entries).

Other members. Genes: HYH02_009394 (A0A835TGX4)

Pathway: (S)-allantoin degradation (nitrogen metabolism) in Chlamydomonas schloesseri.
